Organism: Pisum sativum
Source: MapMan bin assignment (PLAZA 5.0)

Genes assigned to this bin (1):
- Psat1g180640

MapMan bin: Carbohydrate metabolism > starch metabolism > biosynthesis > starch synthase activities > starch synthase (SSIII)
Identifier: 3.2.2.4.3
Parent bin: Carbohydrate metabolism > starch metabolism > biosynthesis > starch synthase activities
